Pathway: Aminobenzoate degradation - Yersinia fenwicki NZRM 4767
KEGG pathway yfe00627
Organism: Yersinia fenwicki NZRM 4767
Projected from a reference pathway through KEGG orthologs, so not all of it need apply to this organism.
Only part of this genome's gene assignments is listed here.
Class: Metabolism > Xenobiotics biodegradation and metabolism

Reactions
* Benzoyl phosphate => Benzoate. Benzoyl phosphate + H2O <=> Benzoate + Orthophosphate (R01421, EC 3.6.1.7). Catalysed by acylphosphatase: yccX (ACF3VQ_08080).
